Amino sugar and nucleotide sugar metabolism - Pseudoalteromonas agarivorans
KEGG pathway paga00520
Organism: Pseudoalteromonas agarivorans (Prokaryotes > Bacteria > other Gammaproteobacteria > Pseudoalteromonas)
The steps and any description are KEGG's general ones. This genome's genes are matched to them by orthology.
Class: Metabolism > Glycan biosynthesis and metabolism

UDP-MurNAc biosynthesis, Fru-6P => UDP-MurNAc (module M00995, complete in this genome):
Step 1: D-Fructose 6-phosphate => D-Glucosamine 6-phosphate. L-Glutamine + D-Fructose 6-phosphate <=> L-Glutamate + D-Glucosamine 6-phosphate (R00768, EC 2.6.1.16). Catalysed by glutamine---fructose-6-phosphate transaminase (isomerizing): glmS (PAGA_a3893).
Step 2: D-Glucosamine 6-phosphate <=> alpha-D-Glucosamine 1-phosphate. alpha-D-Glucosamine 1-phosphate <=> D-Glucosamine 6-phosphate (R02060, EC 5.4.2.10). Catalysed by phosphoglucosamine mutase: glmM (PAGA_a0525), glmM (PAGA_a2716).
Step 3: alpha-D-Glucosamine 1-phosphate => N-Acetyl-alpha-D-glucosamine 1-phosphate. Acetyl-CoA + alpha-D-Glucosamine 1-phosphate <=> CoA + N-Acetyl-alpha-D-glucosamine 1-phosphate (R05332, EC 2.3.1.157). Catalysed by bifunctional UDP-N-acetylglucosamine pyrophosphorylase / glucosamine-1-phosphate N-acetyltransferase: glmU (PAGA_a3901).
Step 4: N-Acetyl-alpha-D-glucosamine 1-phosphate => UDP-N-acetyl-alpha-D-glucosamine. UTP + N-Acetyl-alpha-D-glucosamine 1-phosphate <=> Diphosphate + UDP-N-acetyl-alpha-D-glucosamine (R00416, EC 2.7.7.23). Catalysed by bifunctional UDP-N-acetylglucosamine pyrophosphorylase / glucosamine-1-phosphate N-acetyltransferase: glmU.
Step 5: UDP-N-acetyl-alpha-D-glucosamine => UDP-N-acetyl-3-(1-carboxyvinyl)-D-glucosamine. Phosphoenolpyruvate + UDP-N-acetyl-alpha-D-glucosamine <=> UDP-N-acetyl-3-(1-carboxyvinyl)-D-glucosamine + Orthophosphate (R00660, EC 2.5.1.7). Catalysed by UDP-N-acetylglucosamine 1-carboxyvinyltransferase: murA (PAGA_a3344).
Step 6: UDP-N-acetyl-3-(1-carboxyvinyl)-D-glucosamine => UDP-N-acetylmuramate. UDP-N-acetylmuramate + NAD+ <=> UDP-N-acetyl-3-(1-carboxyvinyl)-D-glucosamine + NADH + H+ (R03191, EC 1.3.1.98). Catalysed by UDP-N-acetylmuramate dehydrogenase: murB (PAGA_a3790). Alternatively: UDP-N-acetylmuramate + NADP+ <=> UDP-N-acetyl-3-(1-carboxyvinyl)-D-glucosamine + NADPH + H+ (R03192, EC 1.3.1.98). Catalysed by UDP-N-acetylmuramate dehydrogenase: murB.

UDP-MurNAc biosynthesis, anhMurNAc => UDP-MurNAc (module M00996, complete in this genome):
Step 1: 1,6-Anhydro-N-acetyl-beta-muramate => N-Acetylmuramic acid 6-phosphate. ATP + 1,6-Anhydro-N-acetyl-beta-muramate + H2O <=> ADP + N-Acetylmuramic acid 6-phosphate (R12755, EC 2.7.1.170). Catalysed by anhydro-N-acetylmuramic acid kinase: anmK (PAGA_b0204).
Step 2: N-Acetylmuramic acid 6-phosphate => N-Acetylmuramate. N-Acetylmuramic acid 6-phosphate + H2O <=> N-Acetylmuramate + Orthophosphate (R11785, EC 3.1.3.105). Catalysed by N-acetyl-D-muramate 6-phosphate phosphatase: gph (PAGA_a2109).
Step 3: N-Acetylmuramate => N-Acetylmuramic acid alpha-1-phosphate. N-Acetylmuramate + ATP <=> N-Acetylmuramic acid alpha-1-phosphate + ADP (R11024, EC 2.7.1.221). Catalysed by N-acetylmuramate 1-kinase: PAGA_a0606.
Step 4: N-Acetylmuramic acid alpha-1-phosphate => UDP-N-acetylmuramate. N-Acetylmuramic acid alpha-1-phosphate + UTP <=> UDP-N-acetylmuramate + Diphosphate (R11025, EC 2.7.7.99). Catalysed by N-acetyl-alpha-D-muramate 1-phosphate uridylyltransferase: PAGA_a0607.

UDP-Glc biosynthesis, Glc => UDP-Glc (module M00549, complete in this genome):
Step 1: alpha-D-Glucose => alpha-D-Glucose 6-phosphate. ATP + alpha-D-Glucose <=> ADP + alpha-D-Glucose 6-phosphate (R01786, EC 2.7.1.2). Catalysed by glucokinase: glk (PAGA_a2193).
Step 2: alpha-D-Glucose 6-phosphate <=> D-Glucose 1-phosphate. D-Glucose 1-phosphate <=> alpha-D-Glucose 6-phosphate (R00959, EC 5.4.2.2). Catalysed by phosphoglucomutase: pgm (PAGA_a1864).
Step 3: D-Glucose 1-phosphate <=> UDP-glucose. UTP + D-Glucose 1-phosphate <=> Diphosphate + UDP-glucose (R00289, EC 2.7.7.9). Catalysed by UTP--glucose-1-phosphate uridylyltransferase: galU (PAGA_a0530), galU (PAGA_a1009).

UDP-Gal biosynthesis, Gal => UDP-Gal (module M00554, complete in this genome):
Step 1: alpha-D-Galactose => alpha-D-Galactose 1-phosphate. ATP + alpha-D-Galactose <=> ADP + alpha-D-Galactose 1-phosphate (R01092, EC 2.7.1.6). Catalysed by galactokinase: galK (PAGA_a0262), galK (PAGA_a1726).
Step 2: alpha-D-Galactose 1-phosphate <=> UDP-alpha-D-galactose. UDP-glucose + alpha-D-Galactose 1-phosphate <=> D-Glucose 1-phosphate + UDP-alpha-D-galactose (R00955, EC 2.7.7.12). Catalysed by UDPglucose--hexose-1-phosphate uridylyltransferase: galT (PAGA_a0263), galT (PAGA_a1725).

Further reactions:
* UDP-glucose => UDP-glucuronate. UDP-glucose + H2O + 2 NAD+ <=> UDP-glucuronate + 2 NADH + 2 H+ (R00286, EC 1.1.1.22). Catalysed by UDPglucose 6-dehydrogenase: ugd (PAGA_a0529).
* UDP-glucose <=> UDP-alpha-D-galactose (R00291, EC 5.1.3.2). Catalysed by UDP-glucose 4-epimerase: galE (PAGA_a0264), galE (PAGA_a0540), galE (PAGA_a1727), galE (PAGA_b0211).
* UDP-N-acetyl-alpha-D-glucosamine <=> UDP-N-acetyl-D-galactosamine (R00418, EC 5.1.3.7). Catalysed by UDP-N-acetylglucosamine/UDP-N-acetyl-alpha-D-glucosaminouronate 4-epimerase: wbpP (PAGA_a0506).
* UDP-N-acetyl-alpha-D-glucosamine <=> UDP-N-acetyl-D-mannosamine (R00420, EC 5.1.3.14). Catalysed by UDP-N-acetylglucosamine 2-epimerase (non-hydrolysing): wecB (PAGA_a0504).
* N-Acetyl-D-glucosamine => N-Acetyl-D-glucosamine 6-phosphate. Protein N(pi)-phospho-L-histidine + N-Acetyl-D-glucosamine <=> Protein histidine + N-Acetyl-D-glucosamine 6-phosphate (R05199, EC 2.7.1.193). Catalysed by sugar PTS system EIIA component: bglF (PAGA_a2228).
* N-Acetyl-D-glucosamine => N-Acetyl-alpha-D-glucosamine 1-phosphate. N-Acetyl-D-glucosamine + ATP <=> N-Acetyl-alpha-D-glucosamine 1-phosphate + ADP (R08968, EC 2.7.1.162, 2.7.1.-). Catalysed by N-acetylmuramate 1-kinase: PAGA_a0606.
* Chitobiose => N-Acetyl-D-glucosamine. Chitobiose + H2O <=> 2 N-Acetyl-D-glucosamine (R00022, EC 3.2.1.52). Catalysed by beta-N-acetylhexosaminidase: nagZ (PAGA_b0131).
* N-Acetylmuramate => N-Acetylmuramic acid 6-phosphate. N-Acetylmuramate + Protein N(pi)-phospho-L-histidine <=> N-Acetylmuramic acid 6-phosphate + Protein histidine (R08559, EC 2.7.1.192). Catalysed by sugar PTS system EIIA component: bglF.
* alpha-D-Glucose 6-phosphate <=> beta-D-Fructose 6-phosphate (R02740, EC 5.3.1.9). Catalysed by glucose-6-phosphate isomerase: pgi (PAGA_a1457).
* alpha-D-Glucose 6-phosphate <=> D-Fructose 6-phosphate (R13199, EC 5.3.1.9). Catalysed by glucose-6-phosphate isomerase: pgi.
* D-Glucose 1-phosphate <=> ADP-glucose. ATP + D-Glucose 1-phosphate <=> Diphosphate + ADP-glucose (R00948, EC 2.7.7.27). Catalysed by glucose-1-phosphate adenylyltransferase: glgC (PAGA_b0808).
* D-Glucose 1-phosphate => dTDP-glucose. dTTP + D-Glucose 1-phosphate <=> Diphosphate + dTDP-glucose (R02328, EC 2.7.7.24). Catalysed by glucose-1-phosphate thymidylyltransferase: rfbA (PAGA_a0516).
* D-Fructose => D-Fructose 6-phosphate. ATP + D-Fructose <=> ADP + D-Fructose 6-phosphate (R00760, EC 2.7.1.4). Catalysed by fructokinase: scrK (PAGA_a3381), scrK (PAGA_b0418), scrK (PAGA_b0424).
* D-Glucose => alpha-D-Glucose 6-phosphate. Protein N(pi)-phospho-L-histidine + D-Glucose <=> Protein histidine + alpha-D-Glucose 6-phosphate (R02738, EC 2.7.1.199). Catalysed by sugar PTS system EIIA component: bglF.

Modules complete in this genome:
* UDP-Glc biosynthesis, Glc => UDP-Glc (M00549)
* UDP-Gal biosynthesis, Gal => UDP-Gal (M00554)
* UDP-GlcNAc biosynthesis, prokaryotes, Fru-6P => UDP-GlcNAc (M00909)
* UDP-MurNAc biosynthesis, Fru-6P => UDP-MurNAc (M00995)
* UDP-MurNAc biosynthesis, anhMurNAc => UDP-MurNAc (M00996)
